One subsystem of EMBL GEMs Hymenobacter roseosalivarius DSM 11622, a genome-scale metabolic model of Hymenobacter roseosalivarius DSM 11622: 51 reactions and 22 genes.
The model file names no subsystems; reactions are grouped by the subsystem or pathway that their identifiers have in BiGG, VMH, KEGG or MetaCyc, so a group may be only a fragment of its pathway.

1. 2 Phosphoglycolate transport inout via proton symport
   H+ [extracellular space] + 2-Phosphoglycolate [extracellular space] <-> 2-Phosphoglycolate [cytosol] + H+ [cytosol]

2. N-Acetyl-D-glucosamine transport via PEP:Pyr PTS
   Phosphoenolpyruvate [cytosol] + N-Acetyl-D-glucosamine [extracellular space] -> N-Acetyl-D-glucosamine 6-phosphate [cytosol] + Pyruvate [cytosol]

3. Adenosine transport in via proton symport
   Adenosine [extracellular space] + H+ [extracellular space] -> Adenosine [cytosol] + H+ [cytosol]
   Genes: WP_084444101.1

4. L-arabinose transport via ABC system, EC 3.6.3.17
   ATP [cytosol] + H2O [cytosol] + L-Arabinose [extracellular space] -> ADP [cytosol] + L-Arabinose [cytosol] + H+ [cytosol] + Phosphate [cytosol]

5. L-arabinose transport via proton symport
   L-Arabinose [extracellular space] + H+ [extracellular space] <-> L-Arabinose [cytosol] + H+ [cytosol]
   Genes: WP_084447206.1

6. L aspartate reversible transport via proton symport
   L-Aspartate [extracellular space] + H+ [extracellular space] <-> L-Aspartate [cytosol] + H+ [cytosol]
   Genes: WP_084444552.1

7. Cadmium transport out via ABC system, EC 3.6.3.46
   ATP [cytosol] + Cadmium [cytosol] + H2O [cytosol] -> ADP [cytosol] + H+ [cytosol] + Phosphate [cytosol] + Cadmium [extracellular space]
   Genes: WP_084447682.1

8. Cobalt (Co+2) transport via diffusion (extracellular to cytoplasm)
   Co2+ [cytosol] <-> Co2+ [extracellular space]
   Genes: WP_084447695.1

9. Cytidine transport in via proton symport
   Cytidine [extracellular space] + H+ [extracellular space] -> Cytidine [cytosol] + H+ [cytosol]
   Genes: WP_084444101.1

10. Diacetyl transport out via proton antiport
   H+ [extracellular space] + Diacetyl [cytosol] -> H+ [cytosol] + Diacetyl [extracellular space]

11. Dodecanoate transport via proton symport
   Dodecanoate (n-C12:0) [periplasm] + H+ [periplasm] -> Dodecanoate (n-C12:0) [cytosol] + H+ [cytosol]
   Genes: WP_084448009.1

12. D-serine transport via proton symport
   H+ [extracellular space] + D-Serine [extracellular space] <-> H+ [cytosol] + D-Serine [cytosol]

13. Iron (II) transport via ABC system
   ATP [cytosol] + H2O [cytosol] + Fe2+ [extracellular space] -> ADP [cytosol] + Fe2+ [cytosol] + H+ [cytosol] + Phosphate [cytosol]
   Genes: WP_084443911.1 or (WP_084444773.1 and WP_084444774.1 and WP_084444775.1)

14. Iron  III  dicitrate transport via ABC system
   ATP [cytosol] + H2O [cytosol] + 2 Citrate [extracellular space] + Fe3+ [extracellular space] -> ADP [cytosol] + 2 Citrate [cytosol] + Fe3+ [cytosol] + H+ [cytosol] + Phosphate [cytosol]
   Genes: WP_084446912.1

15. Folate transport via proton simport
   H+ [extracellular space] + Folate [extracellular space] <-> H+ [cytosol] + Folate [cytosol]

16. Fumarate reversible transport via symport
   Fumarate [extracellular space] + H+ [extracellular space] <-> Fumarate [cytosol] + H+ [cytosol]
   Genes: WP_084447124.1

17. Glucose-6-phosphate transport via phosphate antiport
   2 Phosphate [cytosol] + D-Glucose 6-phosphate [extracellular space] -> D-Glucose 6-phosphate [cytosol] + 2 Phosphate [extracellular space]

18. D-galactonate transport via proton symport, reversible
   D-Galactonate [extracellular space] + H+ [extracellular space] <-> D-Galactonate [cytosol] + H+ [cytosol]

19. Galactomannan transport via ABC system
   ATP [cytosol] + H2O [cytosol] + Galactomannan(n=6 repeat units mannose, alpha-1,4 man) [extracellular space] -> ADP [cytosol] + H+ [cytosol] + Phosphate [cytosol] + Galactomannan(n=6 repeat units mannose, alpha-1,4 man) [cytosol]

20. D galactose transport in via proton symport
   D-Galactose [extracellular space] + H+ [extracellular space] -> D-Galactose [cytosol] + H+ [cytosol]
   Genes: WP_084447183.1 or WP_084447206.1

21. D-galacturonate transport via proton symport, reversible
   D-Galacturonate [extracellular space] + H+ [extracellular space] <-> D-Galacturonate [cytosol] + H+ [cytosol]
   Genes: WP_084446955.1

22. D-gluconate transport via proton symport, reversible
   D-Gluconate [extracellular space] + H+ [extracellular space] <-> D-Gluconate [cytosol] + H+ [cytosol]
   Genes: WP_084446801.1

23. D-glucuronate transport via proton symport, reversible
   D-Glucuronate [extracellular space] + H+ [extracellular space] <-> D-Glucuronate [cytosol] + H+ [cytosol]
   Genes: WP_084446955.1

24. L glutamate transport via proton symport  reversible
   L-Glutamate [extracellular space] + H+ [extracellular space] <-> L-Glutamate [cytosol] + H+ [cytosol]
   Genes: WP_084444552.1

25. Na+/glutamate symport
   L-Glutamate [extracellular space] + Sodium [extracellular space] -> L-Glutamate [cytosol] + Sodium [cytosol]
   Genes: WP_084444552.1

26. Glycine betaine transport via proton symport, reversible
   Glycine betaine [extracellular space] + H+ [extracellular space] <-> Glycine betaine [cytosol] + H+ [cytosol]

27. H2CO3TP
   Carbonic acid [extracellular space] <-> Carbonic acid [cytosol]

28. Hexadecanoate transport via proton symport
   H+ [periplasm] + Hexadecanoate (n-C16:0) [periplasm] -> H+ [cytosol] + Hexadecanoate (n-C16:0) [cytosol]
   Genes: WP_084443813.1

29. Indoleacetaldehyde transport  extracellular
   Indole 3 acetaldehyde [cytosol] <-> Indole 3 acetaldehyde [extracellular space]

30. Inosine transport in via proton symport
   H+ [extracellular space] + Inosine [extracellular space] -> H+ [cytosol] + Inosine [cytosol]
   Genes: WP_084444101.1

31. Inositol transport in via proton symport
   H+ [extracellular space] + Myo-Inositol [extracellular space] <-> H+ [cytosol] + Myo-Inositol [cytosol]

32. Lactose transport via PEP:Pyr PTS
   Phosphoenolpyruvate [cytosol] + Lactose [extracellular space] -> Pyruvate [cytosol] + Lactose-6-phosphate [cytosol]

33. L-leucine transport in via sodium symport
   L-Leucine [periplasm] + Sodium [periplasm] <-> L-Leucine [cytosol] + Sodium [cytosol]

34. L malate reversible transport via proton symport
   H+ [extracellular space] + L-Malate [extracellular space] <-> H+ [cytosol] + L-Malate [cytosol]
   Genes: WP_084447124.1

35. MALTHPabc
   ATP [cytosol] + H2O [cytosol] + Maltoheptaose [extracellular space] -> ADP [cytosol] + H+ [cytosol] + Maltoheptaose [cytosol] + Phosphate [cytosol]

36. MAN6P transport inout via proton symport
   H+ [extracellular space] + D-Mannose 6-phosphate [extracellular space] <-> H+ [cytosol] + D-Mannose 6-phosphate [cytosol]

37. Magnesium transport in/out via permease (no H+)
   Magnesium [extracellular space] -> Magnesium [cytosol]
   Genes: WP_084443809.1 or WP_084443810.1 or WP_084447695.1

38. Manganese transport in via proton symport
   H+ [extracellular space] + Mn2+ [extracellular space] -> H+ [cytosol] + Mn2+ [cytosol]
   Genes: WP_084445918.1

39. Sodium proton antiporter (H:NA is 2)
   Sodium [cytosol] + 2 H+ [extracellular space] -> 2 H+ [cytosol] + Sodium [extracellular space]
   Genes: WP_084446726.1

40. Nickel transport via ABC system, EC 3.6.3.24
   ATP [cytosol] + H2O [cytosol] + Nickel [extracellular space] -> ADP [cytosol] + H+ [cytosol] + Nickel [cytosol] + Phosphate [cytosol]

41. O-antigen unit (O5) translocase
   H+ [periplasm] + Undecaprenyl diphosphate galactose-rhamnose-mannose-abequose-acetyl [cytosol] -> H+ [cytosol] + Undecaprenyl diphosphate galactose-rhamnose-mannose-abequose-acetyl [periplasm]

42. O-antigen unit (O5) translocase
   Undecaprenyl diphosphate galactose-rhamnose-mannose-abequose-acetyl [periplasm] -> Undecaprenyl diphosphate galactose-rhamnose-mannose-abequose-acetyl [extracellular space]

43. PACt2r
   H+ [extracellular space] + Phenylacetic acid [extracellular space] <-> H+ [cytosol] + Phenylacetic acid [cytosol]

44. Sulfate transport in via proton symport
   H+ [extracellular space] + Sulfate [extracellular space] -> H+ [cytosol] + Sulfate [cytosol]
   Genes: WP_084444480.1

45. Sulfur diffusion
   Sulfur [extracellular space] <-> Sulfur [cytosol]
   Genes: none (spontaneous)

46. Thymidine transport in via proton symport
   H+ [extracellular space] + Thymidine [extracellular space] -> H+ [cytosol] + Thymidine [cytosol]
   Genes: WP_084444101.1

47. Tetradecanoate transport via proton symport
   H+ [periplasm] + Tetradecanoate (n-C14:0) [periplasm] -> H+ [cytosol] + Tetradecanoate (n-C14:0) [cytosol]
   Genes: WP_084448009.1

48. D-xylose transport in via proton symport
   H+ [extracellular space] + D-Xylose [extracellular space] -> H+ [cytosol] + D-Xylose [cytosol]
   Genes: WP_084447206.1

49. Zinc transport via ABC system, EC 3.6.3.5
   ATP [cytosol] + H2O [cytosol] + Zinc [extracellular space] -> ADP [cytosol] + H+ [cytosol] + Phosphate [cytosol] + Zinc [cytosol]

50. Copper transport via ABC system, EC 3.6.3.4
   ATP [cytosol] + H2O [cytosol] + Cu2+ [extracellular space] -> ADP [cytosol] + Cu2+ [cytosol] + H+ [cytosol] + Phosphate [cytosol]

51. Copper export via ATPase, EC 3.6.3.4
   ATP [cytosol] + Cu2+ [cytosol] + H2O [cytosol] -> ADP [cytosol] + H+ [cytosol] + Phosphate [cytosol] + Cu2+ [extracellular space]
   Genes: WP_084443635.1

Subsystem: Transport